Protein modification > phosphorylation > protein tyrosine phosphatase (PTP) superfamily
Phyllostachys edulis, MapMan bin assignment (PLAZA 5.0)

Identifier: 18.4.24
Parent bin: Protein modification > phosphorylation
Child terms with annotated genes: Protein modification > phosphorylation > protein tyrosine phosphatase (PTP) superfamily > classical PTP phosphatase (4); Protein modification > phosphorylation > protein tyrosine phosphatase (PTP) superfamily > PTP phosphatase (SSU72) (4); Protein modification > phosphorylation > protein tyrosine phosphatase (PTP) superfamily > atypical PTP phosphatase (PFA-DSP) (7)

Protein modification > phosphorylation > protein tyrosine phosphatase (PTP) superfamily > classical PTP phosphatase (4):
PH02Gene10496, PH02Gene16264, PH02Gene16265, PH02Gene49938

Protein modification > phosphorylation > protein tyrosine phosphatase (PTP) superfamily > PTP phosphatase (SSU72) (4):
PH02Gene46629, PH02Gene35253, PH02Gene51110, PH02Gene28860

Protein modification > phosphorylation > protein tyrosine phosphatase (PTP) superfamily > atypical PTP phosphatase (PFA-DSP) (7):
PH02Gene02495, PH02Gene41222, PH02Gene44510, PH02Gene32974, PH02Gene43692, PH02Gene21370, PH02Gene02598
